DNA damage response > homologous recombination repair (HR) > Smc5-Smc6 complex > NSE5-NSE6 subcomplex > component NSE5
Vanilla planifolia, MapMan bin assignment (PLAZA 5.0)

Identifier: 14.3.6.3.1
Parent bin: DNA damage response > homologous recombination repair (HR) > Smc5-Smc6 complex > NSE5-NSE6 subcomplex

Genes assigned to this bin (1):
- HPP92_020176
